Protoporphyrin-IX biosynthesis in Camarhynchus parvulus

Class: Porphyrin-containing compound metabolism. Proteins placed by automatic annotation (unreviewed entries).

Sub-pathway: 5-aminolevulinate from glycine
Step 1 of 1: 5-aminolevulinate synthase (EC 2.3.1.37). Genes: ALAS1 (A0A8C3NDY1)
  succinyl-CoA + glycine + H(+) = 5-aminolevulinate + CO2 + CoA [RHEA:12921]

Sub-pathway: coproporphyrinogen-III from 5-aminolevulinate
Step 1 of 4: porphobilinogen synthase (EC 4.2.1.24). Genes: POLE3 (A0A8C3NJX9)
  2 5-aminolevulinate = porphobilinogen + 2 H2O + H(+) [RHEA:24064]
Step 2 of 4: hydroxymethylbilane synthase (EC 2.5.1.61). Genes: HMBS (A0A8C3MRE9)
  4 porphobilinogen + H2O = hydroxymethylbilane + 4 NH4(+) [RHEA:13185]
Step 3 of 4: uroporphyrinogen-III synthase (EC 4.2.1.75). Genes: ENSCPVG00000013217.2 (A0A8C3NFF2)
  hydroxymethylbilane = uroporphyrinogen III + H2O [RHEA:18965]
Step 4 of 4: uroporphyrinogen decarboxylase (EC 4.1.1.37). Genes: UROD (A0A8C3N3K0)
  uroporphyrinogen III + 4 H(+) = coproporphyrinogen III + 4 CO2 [RHEA:19865]
  uroporphyrinogen I + 4 H(+) = coproporphyrinogen I + 4 CO2 [RHEA:31239]

Sub-pathway: protoporphyrinogen-IX from coproporphyrinogen-III (O2 route)
Step 1 of 1: coproporphyrinogen oxidase (EC 1.3.3.3). Genes: ENSCPVG00000000576.2 (A0A8C3M3Z3)
  coproporphyrinogen III + O2 + 2 H(+) = protoporphyrinogen IX + 2 CO2 + 2 H2O [RHEA:18257]
